Organism: Faecalibacillus intestinalis. Proteins placed by automatic annotation (unreviewed entries).

Sub-pathway: D-alanine from L-alanine
Step 1 of 1: alanine racemase (EC 5.1.1.1). Genes: alr (C7U54_12430, A0A2T3FPQ0)
  L-alanine = D-alanine [RHEA:20249]

Pathway: D-alanine biosynthesis (amino-acid biosynthesis) in Faecalibacillus intestinalis.
